# Amino acid metabolism > biosynthesis > serine family > cysteine > serine O-acetyltransferase (SAT)

Organism: Miscanthus sinensis
Source: MapMan bin assignment (PLAZA 5.0)

Genes assigned to this bin (7):
Misin02G505500, Misin17G213300, Misin02G444900, Misin16G209700, Misin06G233200, Misin01G493600, Misin01G455700

Identifier: 4.1.4.2.1
Parent bin: Amino acid metabolism > biosynthesis > serine family > cysteine
